PpGpp biosynthesis in Vulcaniibacterium tengchongense

Class: Purine metabolism. Proteins placed by automatic annotation (unreviewed entries).

Sub-pathway: ppGpp from GDP
Step 1 of 1: guanosine-3',5'-bis(diphosphate) 3'-diphosphatase (EC 3.1.7.2). Genes: EDC50_3057 (A0A3N4VP37)
  guanosine 3',5'-bis(diphosphate) + H2O = GDP + diphosphate + H(+) [RHEA:14253]
